Solute transport > channels > mechanosensitive ion channel (MSL)
Brassica oleracea, MapMan bin assignment (PLAZA 5.0)

Identifier: 24.3.5
Parent bin: Solute transport > channels

Genes assigned to this bin (24):
- BolC1t03543H
- BolC2t06504H
- BolC2t06960H
- BolC2t06962H
- BolC2t09805H
- BolC3t13131H
- BolC3t13133H
- BolC3t13137H
- BolC3t13579H
- BolC3t13580H
- BolC3t15602H
- BolC3t16990H
- BolC3t18052H
- BolC3t21471H
- BolC4t24125H
- BolC5t30285H
- BolC6t36001H
- BolC6t40270H
- BolC7t41069H
- BolC9t58531H
- BolC9t58532H
- BolC9t59309H
- BolC9t59458H
- BolSC81t61261H
